A KEGG organism pathway
Organism: Paludibacter propionicigenes (Prokaryotes > Bacteria > Bacteroidota > Paludibacter)
Genes are placed on KEGG's reference pathway by orthology. The organism may not use every step.

[Reactions]
Daidzin => Daidzein. Daidzin + H2O <=> Daidzein + beta-D-Glucose (R13051, EC 3.2.1.21). Catalysed by beta-glucosidase: Palpr_2918, Palpr_2117, Palpr_2120, Palpr_2004, Palpr_2005, Palpr_2557, Palpr_0341, Palpr_1635, Palpr_0243, Palpr_1269, Palpr_1634.
Genistin => Genistein. Genistin + H2O <=> Genistein + beta-D-Glucose (R13052, EC 3.2.1.21). Catalysed by beta-glucosidase: Palpr_2918, Palpr_2117, Palpr_2120, Palpr_2004, Palpr_2005, Palpr_2557, Palpr_0341, Palpr_1635, Palpr_0243, Palpr_1269, Palpr_1634.
Isoquercitrin => Quercetin. Isoquercitrin + H2O <=> Quercetin + beta-D-Glucose (R13065, EC 3.2.1.21). Catalysed by beta-glucosidase: Palpr_2918, Palpr_2117, Palpr_2120, Palpr_2004, Palpr_2005, Palpr_2557, Palpr_0341, Palpr_1635, Palpr_0243, Palpr_1269, Palpr_1634.
Naringenin 7-O-beta-D-glucoside => Naringenin. Naringenin 7-O-beta-D-glucoside + H2O <=> Naringenin + beta-D-Glucose (R13081, EC 3.2.1.21). Catalysed by beta-glucosidase: Palpr_2918, Palpr_2117, Palpr_2120, Palpr_2004, Palpr_2005, Palpr_2557, Palpr_0341, Palpr_1635, Palpr_0243, Palpr_1269, Palpr_1634.

Name of this pathway: Degradation of flavonoids - Paludibacter propionicigenes
KEGG pathway ppn00946
Class: Metabolism > Biosynthesis of other secondary metabolites
